# BaeSR Two-Component Signal Transduction System (PW122155)

Organism: Pseudomonas aeruginosa
Category: Signaling

## Description
In E. coliK-12, two component systems (TCSs) sense and respond to changes in environmental conditions. Typically, a membrane associated sensor kinase autophosphorylates in response to an environmental signal. The sensor kinase then transfers a phosphoryl group to a response regulator (RR) which thus activated, effects a response. The majority of RRs in E. coli are transcription factors. The BaeS and BaeR proteins are respectively, the sensor kinase and response regulator of the E. coli BaeSR two-component system. The BaeSR TCS induces expression of spy in response to envelope stresses such as spheroblast formation or misfolded pilus subunits, leading to the suggestion that the BaeSR TCS is an envelope stress response pathway. baeS and baeR form an operon with the multidrug resistance cluster mdtABCD and BaeR binds to and stimulates the transcriptional activity of the mdtA promoter. Overexpression of BaeR results in increased resistance to novobiocin and deoxycholate, but this phenotype is not dependent on the presence of BaeS. (EcoCyc)

## Proteins
Signal transduction histidine-protein kinase BaeS; Transcriptional regulatory protein BaeR

## Genes in the diagram
baeS, baeR

## Compounds and other labels in the diagram
Adenosine diphosphate; Adenosine triphosphate; Phosphate

## References
PMID 25437189